Streptomyces lividans TK24 (jmcamza/biotech-strains-gems): Membrane Lipid Metabolism
Organism: Streptomyces lividans TK24
51 reactions and 32 genes.
The model file names no subsystems; reactions are grouped by the subsystem or pathway that their identifiers have in BiGG, VMH, KEGG or MetaCyc, so a group may be only a fragment of its pathway.

reaction | equation | compartment | EC | gene rule | PMID
ACOAD1f: Acyl-CoA dehydrogenase (butanoyl-CoA) | Butanoyl-CoA + FAD <-> Crotonoyl-CoA + FADH2 | cytosol | 1.3.99.3 | WP_003972509.1 or WP_003973037.1 or WP_003975141.1 or WP_003975760.1 or WP_003977124.1 or WP_003977633.1 | -
ECOAH1: 3-hydroxyacyl-CoA dehydratase (3-hydroxybutanoyl-CoA) | (S)-3-Hydroxybutanoyl-CoA <-> Crotonoyl-CoA + H2O | cytosol | 4.2.1.55 | WP_003972897.1 or WP_003973539.1 or WP_003974043.1 or WP_003978502.1 or WP_016327208.1 or WP_016327855.1 | -
ACOAD2f: Acyl-CoA dehydrogenase (hexanoyl-CoA) | FAD + Hexanoyl-CoA (n-C6:0CoA) <-> FADH2 + Trans-Hex-2-enoyl-CoA | cytosol | 1.3.99.3 | WP_003972509.1 or WP_003973037.1 or WP_003975141.1 or WP_003975760.1 or WP_003977124.1 or WP_003977633.1 | -
ECOAH2: 3-hydroxyacyl-CoA dehydratase (3-hydroxyhexanoyl-CoA) | (S)-3-Hydroxyhexanoyl-CoA <-> H2O + Trans-Hex-2-enoyl-CoA | cytosol | 4.2.1.74 | WP_003972897.1 or WP_003973539.1 or WP_003974043.1 or WP_003978502.1 or WP_016325922.1 or WP_016327208.1 or WP_016327855.1 | -
ACOAD3f: Acyl-CoA dehydrogenase (octanoyl-CoA) | FAD + Octanoyl-CoA (n-C8:0CoA) <-> FADH2 + Trans-Oct-2-enoyl-CoA | cytosol | 1.3.99.3 | WP_003973037.1 or WP_003975141.1 or WP_003975760.1 or WP_003977124.1 or WP_003977633.1 | -
ECOAH3: 3-hydroxyacyl-CoA dehydratase (3-hydroxyoctanoyl-CoA) | (S)-3-Hydroxyoctanoyl-CoA <-> H2O + Trans-Oct-2-enoyl-CoA | cytosol | 4.2.1.74 | WP_003972897.1 or WP_003973539.1 or WP_003974043.1 or WP_003978502.1 or WP_016325922.1 or WP_016327208.1 or WP_016327855.1 | -
ACOAD5f: Acyl-CoA dehydrogenase (dodecanoyl-CoA) | Dodecanoyl-CoA (n-C12:0CoA) + FAD -> Trans-Dodec-2-enoyl-CoA + FADH2 | cytosol | 1.3.99.3 | WP_003973037.1 or WP_003975141.1 or WP_003975760.1 or WP_003977124.1 or WP_003977633.1 | -
ECOAH5: 3-hydroxyacyl-CoA dehydratase (3-hydroxydodecanoyl-CoA) | (S)-3-Hydroxydodecanoyl-CoA <-> Trans-Dodec-2-enoyl-CoA + H2O | cytosol | 4.2.1.74 | WP_003972897.1 or WP_003973539.1 or WP_003978502.1 or WP_016327208.1 or WP_016327855.1 | -
ACOAD6f: Acyl-CoA dehydrogenase (tetradecanoyl-CoA) | FAD + Tetradecanoyl-CoA (n-C14:0CoA) <-> FADH2 + Trans-Tetradec-2-enoyl-CoA | cytosol | 1.3.99.3 | WP_003973037.1 or WP_003975141.1 or WP_003975760.1 or WP_003977124.1 or WP_003977633.1 | -
CTECOAI6: 3-cis-2-trans-enoyl-CoA isomerase | Tetradecenoyl-CoA (n-C14:1CoA) <-> Trans-Tetradec-2-enoyl-CoA | cytosol | 5.3.3.8 | WP_003973539.1 or WP_003978502.1 or WP_016327208.1 or WP_016327855.1 | -
ECOAH6: 3-hydroxyacyl-CoA dehydratase (3-hydroxytetradecanoyl-CoA) | (S)-3-Hydroxytetradecanoyl-CoA <-> H2O + Trans-Tetradec-2-enoyl-CoA | cytosol | 4.2.1.74 | WP_003972897.1 or WP_003973539.1 or WP_003974043.1 or WP_003978502.1 or WP_016325922.1 or WP_016327208.1 or WP_016327855.1 | -
ACOAD8f: Acyl-CoA dehydrogenase (octadecanoyl-CoA) | FAD + Stearoyl-CoA (n-C18:0CoA) <-> FADH2 + Trans-Octadec-2-enoyl-CoA | cytosol | - | WP_003973037.1 or WP_003975141.1 or WP_003975760.1 or WP_003977124.1 or WP_003977633.1 | -
CTECOAI8: 3-cis-2-trans-enoyl-CoA isomerase | Octadecenoyl-CoA (n-C18:1CoA) <-> Trans-Octadec-2-enoyl-CoA | cytosol | 5.3.3.8 | WP_003973539.1 or WP_003978502.1 or WP_016327208.1 or WP_016327855.1 | -
ECOAH8: 3-hydroxyacyl-CoA dehydratase (3-hydroxyoctadecanoyl-CoA) | (S)-3-Hydroxyoctadecanoyl-CoA <-> H2O + Trans-Octadec-2-enoyl-CoA | cytosol | 4.2.1.134 | WP_003972897.1 or WP_003973539.1 or WP_003978502.1 or WP_016327208.1 or WP_016327855.1 | -
CTECOAI7: 3-cis-2-trans-enoyl-CoA isomerase | Hexadecenoyl-CoA (n-C16:1CoA) <-> Trans-Hexadec-2-enoyl-CoA | cytosol | 5.3.3.8 | WP_003973539.1 or WP_003978502.1 or WP_016327208.1 or WP_016327855.1 | -
ACOAD7f: Acyl-CoA dehydrogenase (hexadecanoyl-CoA) | FAD + Palmitoyl-CoA (n-C16:0CoA) <-> FADH2 + Trans-Hexadec-2-enoyl-CoA | cytosol | 1.3.99.3 | WP_003973037.1 or WP_003975141.1 or WP_003975760.1 or WP_003977124.1 or WP_003977633.1 | -
ECOAH7: 3-hydroxyacyl-CoA dehydratase (3-hydroxyhexadecanoyl-CoA) | (S)-3-Hydroxyhexadecanoyl-CoA <-> H2O + Trans-Hexadec-2-enoyl-CoA | cytosol | 4.2.1.74 | WP_003972897.1 or WP_003973539.1 or WP_003974043.1 or WP_003978502.1 or WP_016325922.1 or WP_016327208.1 or WP_016327855.1 | -
ACACT1r: Acetyl-CoA C-acetyltransferase | 2 Acetyl-CoA <-> Acetoacetyl-CoA + CoA | cytosol | 2.3.1.9 | WP_003972178.1 or WP_003972265.1 or WP_003973597.1 or WP_003974447.1 or WP_003975732.1 or WP_003977505.1 | -
HACD1: 3-hydroxyacyl-CoA dehydrogenase (acetoacetyl-CoA) | Acetoacetyl-CoA + H+ + NADH <-> (S)-3-Hydroxybutanoyl-CoA + NAD+ | cytosol | 1.1.1.35 | WP_003972897.1 or WP_003973612.1 | -
HACD1i: 3-hydroxyacyl-CoA dehydrogenase (acetoacetyl-CoA) | (S)-3-Hydroxybutanoyl-CoA + NAD+ -> Acetoacetyl-CoA + H+ + NADH | cytosol | 1.1.1.35 | WP_003972897.1 | -
KAT1: 3-ketoacyl-CoA thiolase | Acetoacetyl-CoA + CoA -> 2 Acetyl-CoA | cytosol | 2.3.1.9 | WP_003974447.1 or WP_003977505.1 | -
ACACT2r: Acetyl-CoA C-acyltransferase (butanoyl-CoA) (r) | Acetyl-CoA + Butanoyl-CoA <-> 3-Oxohexanoyl-CoA + CoA | cytosol | 2.3.1.9 | WP_003972265.1 or WP_003974447.1 or WP_003975732.1 or WP_003977505.1 | -
HACD2: 3-hydroxyacyl-CoA dehydrogenase (3-oxohexanoyl-CoA) | 3-Oxohexanoyl-CoA + H+ + NADH <-> (S)-3-Hydroxyhexanoyl-CoA + NAD+ | cytosol | 1.1.1.35 | WP_003972897.1 or WP_003973612.1 | -
HACD2i: 3-hydroxyacyl-CoA dehydrogenase (3-oxohexanoyl-CoA) | (S)-3-Hydroxyhexanoyl-CoA + NAD+ -> 3-Oxohexanoyl-CoA + H+ + NADH | cytosol | 1.1.1.35 | WP_003972897.1 | -
ACACT3r: Acetyl-CoA C-acyltransferase (hexanoyl-CoA) (r) | Acetyl-CoA + Hexanoyl-CoA (n-C6:0CoA) <-> 3-Oxooctanoyl-CoA + CoA | cytosol | 2.3.1.9 | WP_003972265.1 or WP_003974447.1 or WP_003975732.1 or WP_003977505.1 | -
HACD3: 3-hydroxyacyl-CoA dehydrogenase (3-oxooctanoyl-CoA) | 3-Oxooctanoyl-CoA + H+ + NADH <-> (S)-3-Hydroxyoctanoyl-CoA + NAD+ | cytosol | 1.1.1.35 | WP_003972897.1 or WP_003973612.1 | -
HACD3i: 3-hydroxyacyl-CoA dehydrogenase (3-oxooctanoyl-CoA) | (S)-3-Hydroxyoctanoyl-CoA + NAD+ -> 3-Oxooctanoyl-CoA + H+ + NADH | cytosol | 1.1.1.35 | WP_003972897.1 | -
ACACT4r: Acetyl-CoA C-acyltransferase (octanoyl-CoA) (r) | Acetyl-CoA + Octanoyl-CoA (n-C8:0CoA) <-> 3-Oxodecanoyl-CoA + CoA | cytosol | 2.3.1.9 | WP_003972265.1 or WP_003974447.1 or WP_003975732.1 or WP_003977505.1 | -
HACD4: 3-hydroxyacyl-CoA dehydrogenase (3-oxodecanoyl-CoA) | 3-Oxodecanoyl-CoA + H+ + NADH <-> (S)-3-Hydroxydecanoyl-CoA + NAD+ | cytosol | 1.1.1.35 | WP_003972897.1 or WP_003973612.1 | -
ECOAH4: 3-hydroxyacyl-CoA dehydratase (3-hydroxydecanoyl-CoA) | (S)-3-Hydroxydecanoyl-CoA <-> Trans-Dec-2-enoyl-CoA + H2O | cytosol | 4.2.1.74 | WP_003972897.1 or WP_003973539.1 or WP_003974043.1 or WP_003978502.1 or WP_016325922.1 or WP_016327208.1 or WP_016327855.1 | -
ACOAD4f: Acyl-CoA dehydrogenase (decanoyl-CoA) | Decanoyl-CoA (n-C10:0CoA) + FAD <-> Trans-Dec-2-enoyl-CoA + FADH2 | cytosol | 1.3.99.3 | WP_003973037.1 or WP_003975141.1 or WP_003975760.1 or WP_003977124.1 or WP_003977633.1 | -
HACD4i: 3-hydroxyacyl-CoA dehydrogenase (3-oxodecanoyl-CoA) | (S)-3-Hydroxydecanoyl-CoA + NAD+ -> 3-Oxodecanoyl-CoA + H+ + NADH | cytosol | 1.1.1.35 | WP_003972897.1 | -
ACACT6r: Acetyl-CoA C-acyltransferase (dodecanoyl-CoA) (r) | Acetyl-CoA + Dodecanoyl-CoA (n-C12:0CoA) <-> 3-Oxotetradecanoyl-CoA + CoA | cytosol | 2.3.1.9 | WP_003972265.1 or WP_003974447.1 or WP_003977505.1 | -
HACD6: 3-hydroxyacyl-CoA dehydrogenase (3-oxotetradecanoyl-CoA) | 3-Oxotetradecanoyl-CoA + H+ + NADH <-> (S)-3-Hydroxytetradecanoyl-CoA + NAD+ | cytosol | 1.1.1.35 | WP_003972897.1 or WP_003973612.1 | -
HACD6i: 3-hydroxyacyl-CoA dehydrogenase (3-oxotetradecanoyl-CoA) | (S)-3-Hydroxytetradecanoyl-CoA + NAD+ -> 3-Oxotetradecanoyl-CoA + H+ + NADH | cytosol | 1.1.1.35 | WP_003972897.1 | -
ACACT7r: Acetyl-CoA C-acyltransferase (tetradecanoyl-CoA) (r) | Acetyl-CoA + Tetradecanoyl-CoA (n-C14:0CoA) <-> 3-Oxohexadecanoyl-CoA + CoA | cytosol | 2.3.1.9 | WP_003972265.1 or WP_003974447.1 or WP_003975732.1 or WP_003977505.1 | -
HACD7: 3-hydroxyacyl-CoA dehydrogenase (3-oxohexadecanoyl-CoA) | 3-Oxohexadecanoyl-CoA + H+ + NADH <-> (S)-3-Hydroxyhexadecanoyl-CoA + NAD+ | cytosol | 1.1.1.35 | WP_003972897.1 or WP_003973612.1 | -
HACD7i: 3-hydroxyacyl-CoA dehydrogenase (3-oxohexadecanoyl-CoA) | (S)-3-Hydroxyhexadecanoyl-CoA + NAD+ -> 3-Oxohexadecanoyl-CoA + H+ + NADH | cytosol | 1.1.1.35 | WP_003972897.1 | -
ACACT8r: Acetyl-CoA acyltransferase (hexadecanoyl-CoA), (r) | 3-Oxooctadecanoyl-CoA + CoA <-> Acetyl-CoA + Palmitoyl-CoA (n-C16:0CoA) | cytosol | - | WP_003972265.1 or WP_003974447.1 or WP_003977505.1 | -
ACCOAC: Acetyl-CoA carboxylase | Acetyl-CoA + ATP + Bicarbonate -> ADP + H+ + Malonyl-CoA + Phosphate | cytosol | 6.4.1.2 | WP_003974047.1 and WP_016326144.1 | -
MCOATA: Malonyl-CoA-ACP transacylase | Acyl carrier protein + Malonyl-CoA <-> CoA + Malonyl-[acyl-carrier protein] | cytosol | 2.3.1.86 | WP_003976419.1 | -
KAS14: Beta-ketoacyl-ACP synthase | Acetyl-ACP + H+ + Malonyl-[acyl-carrier protein] -> Acyl carrier protein + Acetoacetyl-ACP + CO2 | cytosol | 2.3.1.86 | WP_003973133.1 or WP_003973135.1 or WP_003976416.1 or WP_016325152.1 or (WP_003973135.1 and WP_003975567.1) | -
ACOATA: Acetyl-CoA ACP transacylase | Acyl carrier protein + Acetyl-CoA <-> Acetyl-ACP + CoA | cytosol | 2.3.1.86 | WP_003973133.1 or WP_003973135.1 or WP_003975567.1 or WP_016325152.1 or (WP_003975567.1 and WP_003978314.1) | -
KAS15: Beta-ketoacyl-ACP synthase (2) | Acetyl-CoA + H+ + Malonyl-[acyl-carrier protein] -> Acetoacetyl-ACP + CO2 + CoA | cytosol | 2.3.1.180 | WP_003973133.1 or WP_003973135.1 or WP_003975567.1 or (WP_003973135.1 and WP_003975567.1) | -
KAS16: 3-hydroxy-myristoyl-ACP synthesis | Dodecanoyl-ACP (n-C12:0ACP) + 2 H+ + Malonyl-[acyl-carrier protein] + NADPH -> (R)-3-Hydroxytetradecanoyl-[acyl-carrier protein] + Acyl carrier protein + CO2 + NADP+ | cytosol | - | (WP_003973892.1 and WP_003976416.1) or (WP_003973135.1 and WP_003975567.1 and WP_003977216.1) or (WP_003973135.1 and WP_003975567.1 and WP_003977481.1) | -
MACPD: Malonyl-ACP decarboxylase | H+ + Malonyl-[acyl-carrier protein] -> Acetyl-ACP + CO2 | cytosol | 4.1.1.87 | WP_003973133.1 or WP_003973135.1 | -
ACACT5r: Acetyl-CoA C-acyltransferase (decanoyl-CoA) (r) | 3-Oxododecanoyl-CoA + CoA -> Acetyl-CoA + Decanoyl-CoA (n-C10:0CoA) | cytosol | 2.3.1.9 | WP_003972265.1 or WP_003974447.1 or WP_003977505.1 | -
HACD5: 3-hydroxyacyl-CoA dehydrogenase (3-oxododecanoyl-CoA) | 3-Oxododecanoyl-CoA + H+ + NADH <-> (S)-3-Hydroxydodecanoyl-CoA + NAD+ | cytosol | 1.1.1.35 | WP_003972897.1 or WP_003973612.1 | -
HACD5i: 3-hydroxyacyl-CoA dehydrogenase (3-oxododecanoyl-CoA) | (S)-3-Hydroxydodecanoyl-CoA + NAD+ -> 3-Oxododecanoyl-CoA + H+ + NADH | cytosol | 1.1.1.35 | WP_003972897.1 | -
HACD8: 3-hydroxyacyl-CoA dehydrogenase (3-oxooctadecanoyl-CoA), peroxisomal | 3-Oxooctadecanoyl-CoA + H+ + NADH <-> (S)-3-Hydroxyoctadecanoyl-CoA + NAD+ | cytosol | 1.1.1.35 | WP_003972897.1 or WP_003973612.1 | -
HACD8i: 3-hydroxyacyl-CoA dehydrogenase (3-oxooctadecanoyl-CoA) | (S)-3-Hydroxyoctadecanoyl-CoA + NAD+ -> 3-Oxooctadecanoyl-CoA + H+ + NADH | cytosol | 1.1.1.35 | WP_003972897.1 | -